Organism: Gossypium hirsutum
Source: MapMan bin assignment (PLAZA 5.0)

VRN/FIS/EMF core subcomplexes (16):
Gohir.A11G194300, Gohir.D03G166700, Gohir.D13G013100, Gohir.A12G124400, Gohir.A03G005800, Gohir.D10G096800, Gohir.D13G146100, Gohir.A13G141400, Gohir.D03G105800, Gohir.A10G091400, Gohir.A03G060200, Gohir.D11G200800, Gohir.D12G128300, Gohir.A07G043900, Gohir.D07G048300, Gohir.A13G012000

Associated protein factors (47):
Gohir.A02G025400, Gohir.A02G139300, Gohir.A02G151200, Gohir.A03G079900, Gohir.A03G182000, Gohir.A05G004280, Gohir.A05G021500, Gohir.A05G133600, Gohir.A06G119700, Gohir.A08G019500, Gohir.A09G080600, Gohir.A09G201200, Gohir.A10G062200, Gohir.A11G214400, Gohir.A11G239380, Gohir.A13G155200, Gohir.D01G060866, Gohir.D01G077750, Gohir.D02G032600, Gohir.D02G103900, Gohir.D02G158575, Gohir.D02G203700, Gohir.D03G029100, Gohir.D03G050000, Gohir.D03G086101,
Gohir.D04G000050, Gohir.D04G000080, Gohir.D04G116566, Gohir.D05G005000, Gohir.D05G023000, Gohir.D05G135500, Gohir.D06G084232, Gohir.D06G124800, Gohir.D06G132966, Gohir.D08G030100, Gohir.D08G165950, Gohir.D08G175500, Gohir.D08G229150, Gohir.D09G057732, Gohir.D09G080600, Gohir.D09G195400, Gohir.D10G063900, Gohir.D10G146700, Gohir.D11G209000, Gohir.D11G226200, Gohir.D11G243366, Gohir.D13G160000

MapMan bin: Chromatin organisation > post-translational histone modification > histone lysine methylation > class-I histone methyltransferase activities > PRC2 histone methylation complex
Identifier: 12.3.3.2.1
Parent bin: Chromatin organisation > post-translational histone modification > histone lysine methylation > class-I histone methyltransferase activities
Child terms with annotated genes: Chromatin organisation > post-translational histone modification > histone lysine methylation > class-I histone methyltransferase activities > PRC2 histone methylation complex > VRN/FIS/EMF core subcomplexes (16); Chromatin organisation > post-translational histone modification > histone lysine methylation > class-I histone methyltransferase activities > PRC2 histone methylation complex > associated protein factors (47)
